Organism: Solimonas fluminis. Proteins placed by automatic annotation (unreviewed entries).

Member: diacylglycerol O-acyltransferase (EC 2.3.1.20). Genes: C3942_20515 (A0A2S5TAT5), C3942_10285 (A0A2S5TFM1), C3942_08760 (A0A2S5TGL7), C3942_07040 (A0A2S5THQ3), C3942_03880 (A0A2S5TIL2), C3942_05750 (A0A2S5TK58), C3942_00140 (A0A2S5TK59), C3942_01970 (A0A2S5TL24)
  an acyl-CoA + a 1,2-diacyl-sn-glycerol = a triacyl-sn-glycerol + CoA [RHEA:10868]

Pathway: triacylglycerol biosynthesis (glycerolipid metabolism) in Solimonas fluminis.
